Thiamine metabolism - Geobacter sp. M21
KEGG pathway gem00730
Organism: Geobacter sp. M21 (Prokaryotes > Bacteria > Thermodesulfobacteriota > Geobacter)
Projected from a reference pathway through KEGG orthologs, so not all of it need apply to this organism.
Class: Metabolism > Metabolism of cofactors and vitamins

## Thiamine biosynthesis, prokaryotes, AIR (+ DXP/tyrosine) => TMP/TPP (module M00127, partly present)
Step 1: Sulfur-carrier protein => Adenylyl-[sulfur-carrier protein]. Reaction R07459. No gene is listed for this step.
Step 2: Adenylyl-[sulfur-carrier protein] => Thiocarboxy-[sulfur-carrier protein]. Reaction R07461. No gene is listed for this step.
Step 3: New starting compound: L-Tyrosine => Iminoglycine. Reaction R10246. No gene is listed for this step.
Step 4: 1-Deoxy-D-xylulose 5-phosphate + Iminoglycine + Thiocarboxy-[sulfur-carrier protein] => 2-[(2R,5Z)-2-Carboxy-4-methylthiazol-5(2H)-ylidene]ethyl phosphate. 1-Deoxy-D-xylulose 5-phosphate + Iminoglycine + Thiocarboxy-[sulfur-carrier protein] <=> 2-[(2R,5Z)-2-Carboxy-4-methylthiazol-5(2H)-ylidene]ethyl phosphate + Sulfur-carrier protein + 2 H2O (R10247, EC 2.8.1.10). Catalysed by thiazole synthase: GM21_0666.
Step 5: 2-[(2R,5Z)-2-Carboxy-4-methylthiazol-5(2H)-ylidene]ethyl phosphate => 2-(2-Carboxy-4-methylthiazol-5-yl)ethyl phosphate. Reaction R09977. No gene is listed for this step.
Step 6: New starting compound: Aminoimidazole ribotide => 4-Amino-2-methyl-5-(phosphooxymethyl)pyrimidine. Aminoimidazole ribotide + S-Adenosyl-L-methionine <=> 4-Amino-2-methyl-5-(phosphooxymethyl)pyrimidine + 5'-Deoxyadenosine + L-Methionine + Formate + CO (R03472, EC 4.1.99.17). Catalysed by phosphomethylpyrimidine synthase: GM21_3529.
Step 7: 4-Amino-2-methyl-5-(phosphooxymethyl)pyrimidine => 4-Amino-5-hydroxymethyl-2-methylpyrimidine diphosphate. ATP + 4-Amino-2-methyl-5-(phosphooxymethyl)pyrimidine <=> ADP + 4-Amino-5-hydroxymethyl-2-methylpyrimidine diphosphate (R04509, EC 2.7.4.7). Catalysed by hydroxymethylpyrimidine kinase / phosphomethylpyrimidine kinase / thiamine-phosphate diphosphorylase: GM21_3528.
Step 8: 4-Amino-5-hydroxymethyl-2-methylpyrimidine diphosphate + 2-(2-Carboxy-4-methylthiazol-5-yl)ethyl phosphate => Thiamin monophosphate. 4-Amino-5-hydroxymethyl-2-methylpyrimidine diphosphate + 2-(2-Carboxy-4-methylthiazol-5-yl)ethyl phosphate <=> Thiamin monophosphate + Diphosphate + CO2 (R10712, EC 2.5.1.3). Catalysed by thiamine-phosphate pyrophosphorylase: GM21_0665; hydroxymethylpyrimidine kinase / phosphomethylpyrimidine kinase / thiamine-phosphate diphosphorylase: GM21_3528.
Step 9: Thiamin monophosphate => Thiamin diphosphate. ATP + Thiamin monophosphate <=> ADP + Thiamin diphosphate (R00617, EC 2.7.4.16). Catalysed by thiamine-monophosphate kinase: GM21_0619.

## Thiamine salvage pathway, HMP/HET => TMP (module M00899, partly present)
Step 1: 5-(2-Hydroxyethyl)-4-methylthiazole => 4-Methyl-5-(2-phosphooxyethyl)thiazole. Reaction R04448. No gene is listed for this step.
Step 2: New starting compound: 4-Amino-5-hydroxymethyl-2-methylpyrimidine => 4-Amino-2-methyl-5-(phosphooxymethyl)pyrimidine. ATP + 4-Amino-5-hydroxymethyl-2-methylpyrimidine <=> ADP + 4-Amino-2-methyl-5-(phosphooxymethyl)pyrimidine (R03471, EC 2.7.1.49). Catalysed by hydroxymethylpyrimidine kinase / phosphomethylpyrimidine kinase / thiamine-phosphate diphosphorylase: GM21_3528.
Step 3: 4-Amino-2-methyl-5-(phosphooxymethyl)pyrimidine => 4-Amino-5-hydroxymethyl-2-methylpyrimidine diphosphate. Reaction R04509 (GM21_3528), as in step 7 of module M00127.
Step 4: 4-Amino-5-hydroxymethyl-2-methylpyrimidine diphosphate + 4-Methyl-5-(2-phosphooxyethyl)thiazole => Thiamin monophosphate. 4-Amino-5-hydroxymethyl-2-methylpyrimidine diphosphate + 4-Methyl-5-(2-phosphooxyethyl)thiazole <=> Diphosphate + Thiamin monophosphate (R03223, EC 2.5.1.3). Catalysed by thiamine-phosphate pyrophosphorylase: GM21_0665; hydroxymethylpyrimidine kinase / phosphomethylpyrimidine kinase / thiamine-phosphate diphosphorylase: GM21_3528.

## Further reactions
- Thiamin monophosphate => Thiamine. Thiamin monophosphate + H2O <=> Thiamine + Orthophosphate (R02135, EC 3.1.3.100). Catalysed by ribosome biogenesis GTPase / thiamine phosphate phosphatase: GM21_1115, GM21_1431.
- Thiamin diphosphate => Thiamin monophosphate. Thiamin diphosphate + H2O <=> Thiamin monophosphate + Orthophosphate (R00615, EC 3.6.1.-). Catalysed by ribosome biogenesis GTPase / thiamine phosphate phosphatase: GM21_1115, GM21_1431.
- Thiamin diphosphate => Thiamin triphosphate. Thiamin diphosphate + ADP <=> Thiamin triphosphate + AMP (R11319, EC 2.7.4.3). Catalysed by adenylate kinase: GM21_3307.
- D-Glyceraldehyde 3-phosphate + Pyruvate => 1-Deoxy-D-xylulose 5-phosphate. Pyruvate + D-Glyceraldehyde 3-phosphate <=> 1-Deoxy-D-xylulose 5-phosphate + CO2 (R05636, EC 2.2.1.7). Catalysed by 1-deoxy-D-xylulose-5-phosphate synthase: GM21_0883, GM21_3025.
- [Enzyme]-cysteine + L-Cysteine => [Enzyme]-S-sulfanylcysteine. [Enzyme]-cysteine + L-Cysteine <=> [Enzyme]-S-sulfanylcysteine + L-Alanine (R07460, EC 2.8.1.7). Catalysed by cysteine desulfurase: GM21_2647.
